Organism: Paramesorhizobium salinisoli. Proteins placed by automatic annotation (unreviewed entries).

Sub-pathway: 2,5-dioxopentanoate from D-glucarate
Step 2 of 2: 5-dehydro-4-deoxyglucarate dehydratase (EC 4.2.1.41). Genes: kdgD (DUT91_19880, A0A368JZB2)
  5-dehydro-4-deoxy-D-glucarate + H(+) = 2,5-dioxopentanoate + CO2 + H2O [RHEA:24608]

Pathway: D-glucarate degradation (carbohydrate acid metabolism) in Paramesorhizobium salinisoli.
